Signaling by Hippo

Organism: Bos taurus
Source: Reactome R-BTA-2028269; GO: hippo signaling (GO:0035329)

Inferred computationally, by protein orthology, from the curated human pathway; names of forms and residue numbers follow that pathway's proteins.

PMID: 20850437, 20598891, 20452772, 20439427, 21224387, 11278283, 20951342, 21233212, 20868367, 20412773

Parent pathway: Signaling Pathways

Steps, following the curated links (steps without a link are placed after those that make their inputs):

Step 1: Phosphorylation of STK4 (MST1) and SAV1 by STK4
Inputs: 4 ATP + STK4:SAV1
Outputs: 4 ADP + p-STK4:p-SAV1
Location: cytosol
Enzyme or catalyst: STK4:SAV1, protein serine/threonine kinase activity (active unit: STK4(1-487)) (EC 2.7.11.-)
Where:
  STK4:SAV1 = complex of SAV1 dimer, STK4 dimer
  SAV1 dimer = complex of 2 SAV1
  STK4 dimer = complex of 2 STK4(1-487)
  p-STK4:p-SAV1 = complex of p-SAV1 dimer, p-STK4 dimer
  p-SAV1 dimer = complex of 2 p-SAV1
  p-SAV1: with phosphorylated residue
  p-STK4 dimer = complex of 2 p-T183-STK4(1-487)
  p-T183-STK4(1-487): with O-phospho-L-threonine at 183
PMID: 8702870, 15109305, 16930133
Leads to: step 11, step 2, step 4

Step 2: Cleavage of p-STK4 (p-MST1) by caspase 3
Inputs: p-STK4:p-SAV1
Outputs: 2 STK4(327-487) + p-STK4/N:p-SAV1
Location: cytosol
Enzyme or catalyst: Caspase-3, cysteine-type endopeptidase activity (EC 3.4.22.-)
Where:
  p-STK4/N:p-SAV1 = complex of p-SAV1 dimer, p-STK4/N dimer
  p-STK4/N dimer = complex of 2 p-T183-STK4(1-326)
  p-T183-STK4(1-326): with O-phospho-L-threonine at 183
  Caspase-3 = complex of 2 CASP3(29-175):CASP3(176-277)
  CASP3(29-175):CASP3(176-277) = complex of CASP3(29-175), CASP3(176-277)
PMID: 9545236, 11278283
Leads to: step 3, step 10

Step 3: Phosphorylation of MOB1A and B by p-STK4(MST1)/N
Inputs: 2 ATP + MOB1B
Outputs: 2 ADP + p-T12,T35-MOB1B
Location: cytosol
Enzyme or catalyst: p-STK4/N:p-SAV1, protein serine/threonine kinase activity (active unit: p-T183-STK4(1-326)) (EC 2.7.11.-)
Where:
  p-T12,T35-MOB1B: with O-phospho-L-threonine at 12, O-phospho-L-threonine at 35
PMID: 9545236, 11278283
Leads to: step 9

Step 4: Phosphorylation of MOB1A and B by p-STK4 (p-MST1)
Inputs: 2 ATP + MOB1B
Outputs: 2 ADP + p-T12,T35-MOB1B
Location: cytosol
Enzyme or catalyst: p-STK4:p-SAV1, protein serine/threonine kinase activity (active unit: p-T183-STK4(1-487)) (EC 2.7.11.-)
PMID: 18328708
Leads to: step 9

Step 5: Phosphorylation of STK3 (MST2) and SAV1 by STK3
Inputs: 4 ATP + STK3:SAV1
Outputs: 4 ADP + p-STK3:p-SAV1
Location: cytosol
Enzyme or catalyst: STK3:SAV1, protein serine/threonine kinase activity (active unit: STK3(1-491)) (EC 2.7.11.-)
Where:
  STK3:SAV1 = complex of SAV1 dimer, STK3 dimer
  STK3 dimer = complex of 2 STK3(1-491)
  p-STK3:p-SAV1 = complex of p-SAV1 dimer, p-STK3 dimer
  p-STK3 dimer = complex of 2 p-T180-STK3(1-491)
  p-T180-STK3(1-491): with O-phospho-L-threonine at 180
PMID: 15109305, 16930133, 15688006
Leads to: step 8, step 6, step 12

Step 6: Cleavage of p-STK3 (p-MST2) by caspase 3
Inputs: p-STK3:p-SAV1
Outputs: 2 STK3(323-491) + p-STK3/N:p-SAV1
Location: cytosol
Enzyme or catalyst: Caspase-3, cysteine-type endopeptidase activity (EC 3.4.22.-)
Where:
  p-STK3/N:p-SAV1 = complex of p-SAV1 dimer, p-STK3/N dimer
  p-STK3/N dimer = complex of 2 p-T180-STK3(1-322)
  p-T180-STK3(1-322): with O-phospho-L-threonine at 180
PMID: 11278283
Leads to: step 17, step 7

Step 7: Phosphorylation of MOB1A and B by p-STK3(MST2)/N
Inputs: 2 ATP + MOB1B
Outputs: 2 ADP + p-T12,T35-MOB1B
Location: cytosol
Enzyme or catalyst: p-STK3/N:p-SAV1, protein serine/threonine kinase activity (active unit: p-T180-STK3(1-322)) (EC 2.7.11.-)
PMID: 11278283
Leads to: step 9

Step 8: Phosphorylation of MOB1A and B by p-STK3 (p-MST2)
Inputs: 2 ATP + MOB1B
Outputs: 2 ADP + p-T12,T35-MOB1B
Location: cytosol
Enzyme or catalyst: p-STK3:p-SAV1, protein serine/threonine kinase activity (active unit: p-T180-STK3(1-491)) (EC 2.7.11.-)
PMID: 18328708
Leads to: step 9

Step 9: Phosphorylated MOB1A proteins associate with LATS proteins
Inputs: LATS + p-T12,T35-MOB1B
Outputs: LATS:p-MOB
Location: cytosol
Where:
  LATS = any of LATS1, LATS2
  LATS:p-MOB = complex of LATS, p-T12,T35-MOB1B
PMID: 18328708
Leads to: step 11, step 17, step 12, step 10

Step 10: Phosphorylation of LATS1 and 2 by p-STK4(MST1)/N
Inputs: 2 ATP + LATS:p-MOB
Outputs: p-LATS:p-MOB + 2 ADP
Location: cytosol
Enzyme or catalyst: p-STK4/N:p-SAV1, protein serine/threonine kinase activity (active unit: p-T183-STK4(1-326)) (EC 2.7.11.-)
Where:
  p-LATS:p-MOB = complex of p-LATS, p-T12,T35-MOB1B
  p-LATS = any of phospho-LATS1, p-S872,T1041-LATS2
  phospho-LATS1: with O-phospho-L-serine at 909, O-phospho-L-threonine at 1079
  p-S872,T1041-LATS2: with O-phospho-L-serine at 872, O-phospho-L-threonine at 1041
PMID: 9545236, 11278283
Leads to: step 19, step 18

Step 11: Phosphorylation of LATS1 and 2 by p-STK4 (p-MST1)
Inputs: 2 ATP + LATS:p-MOB
Outputs: p-LATS:p-MOB + 2 ADP
Location: cytosol
Enzyme or catalyst: p-STK4:p-SAV1, protein serine/threonine kinase activity (active unit: p-T183-STK4(1-487)) (EC 2.7.11.-)
PMID: 15688006
Leads to: step 15, step 19, step 18, step 13

Step 12: Phosphorylation of LATS1 and 2 by p-STK3 (p-MST2)
Inputs: 2 ATP + LATS:p-MOB
Outputs: p-LATS:p-MOB + 2 ADP
Location: cytosol
Enzyme or catalyst: p-STK3:p-SAV1, protein serine/threonine kinase activity (active unit: p-T180-STK3(1-491)) (EC 2.7.11.-)
PMID: 15688006
Leads to: step 15, step 19, step 18, step 13

Step 13: Phosphorylation of WWTR1 (TAZ) by LATS2
Inputs: ATP + WWTR1
Outputs: ADP + phospho-WWTR1
Location: cytosol
Enzyme or catalyst: p-LATS2:p-MOB1, protein serine/threonine kinase activity (active unit: p-S872,T1041-LATS2) (EC 2.7.11.-)
Activators (+): Angiomotins
Where:
  phospho-WWTR1: with O-phospho-L-serine at 89
  p-LATS2:p-MOB1 = complex of p-S872,T1041-LATS2, p-T12,T35-MOB1B
  Angiomotins = any of AMOT-1, AMOTL1, AMOTL2
PMID: 18227151, 21205866
Leads to: step 14, step 16

Step 14: YWHAE (14-3-3 epsilon) dimer binds phosphorylated WWTR1 (TAZ)
Inputs: YWHAE dimer + phospho-WWTR1
Outputs: p-WWTR1:YWHAE
Location: cytosol
Where:
  YWHAE dimer = complex of 2 YWHAE
  p-WWTR1:YWHAE = complex of YWHAE dimer, phospho-WWTR1
PMID: 18227151, 17085597, 11118213

Step 15: Phosphorylation of WWTR1 (TAZ) by LATS1
Inputs: ATP + WWTR1
Outputs: ADP + phospho-WWTR1
Location: cytosol
Enzyme or catalyst: p-LATS1:p-MOB1, protein serine/threonine kinase activity (active unit: phospho-LATS1) (EC 2.7.11.-)
Where:
  p-LATS1:p-MOB1 = complex of phospho-LATS1, p-T12,T35-MOB1B
PMID: 20412773
Leads to: step 16

Step 16: DVL2 binds phosphorylated WWTR1 (TAZ)
Inputs: DVL2 + phospho-WWTR1
Outputs: p-WWTR1:DVL2
Location: cytosol
Where:
  p-WWTR1:DVL2 = complex of DVL2, phospho-WWTR1
PMID: 20412773

Step 17: Phosphorylation of LATS1 and 2 by p-STK3 (MST2)/N
Inputs: 2 ATP + LATS:p-MOB
Outputs: p-LATS:p-MOB + 2 ADP
Location: cytosol
Enzyme or catalyst: p-STK3/N:p-SAV1, protein serine/threonine kinase activity (active unit: p-T180-STK3(1-322)) (EC 2.7.11.-)
PMID: 11278283
Leads to: step 19, step 18

Step 18: Phosphorylation of YAP by LATS1
Inputs: YAP1 + 5 ATP
Outputs: 5 ADP + phospho-YAP1 {O-phospho-L-serine at 61, O-phospho-L-serine at 109, O-phospho-L-serine at 127, O-phospho-L-serine at 164, O-phospho-L-serine at 397}
Location: cytosol
Enzyme or catalyst: p-LATS1:p-MOB1, protein serine/threonine kinase activity (active unit: phospho-LATS1) (EC 2.7.11.-)
PMID: 18158288
Leads to: step 20

Step 19: Phosphorylation of YAP by LATS2
Inputs: YAP1 + ATP
Outputs: ADP + phospho-YAP1 {O-phospho-L-serine at 127}
Location: cytosol
Enzyme or catalyst: p-LATS2:p-MOB1, protein serine/threonine kinase activity (active unit: p-S872,T1041-LATS2) (EC 2.7.11.-)
Activators (+): Angiomotins
PMID: 21832154, 21205866, 17974916
Leads to: step 20

Step 20: YWHAB (14-3-3 beta/alpha) dimer binds phosphorylated YAP1
Inputs: phospho-YAP1 {O-phospho-L-serine at 127} + YWHAB dimer
Outputs: p-YAP1:YWHAB
Location: cytosol
Where:
  YWHAB dimer = complex of 2 YWHAB
  p-YAP1:YWHAB = complex of phospho-YAP1 {O-phospho-L-serine at 127}, YWHAB dimer
PMID: 17085597, 17974916

Step 21: Translocation of YAP1 to the nucleus
Inputs: YAP1 [cytosol]
Outputs: YAP1 [nucleoplasm]
PMID: 18158288
Leads on, in another pathway, to: YAP1 binds TEAD4 (in YAP1- and WWTR1 (TAZ)-stimulated gene expression); YAP1 binds TEAD1 (in YAP1- and WWTR1 (TAZ)-stimulated gene expression); YAP1 binds TEAD3 (in YAP1- and WWTR1 (TAZ)-stimulated gene expression); YAP1 binds TEAD2 (in YAP1- and WWTR1 (TAZ)-stimulated gene expression)

Step 22: YAP1 binds ZO-2 (TJP2)
Inputs: YAP1 + TJP2(1-1190)
Outputs: YAP1:TJP2
Location: cytosol
Where:
  YAP1:TJP2 = complex of YAP1, TJP2(1-1190)
PMID: 20868367
Leads to: step 23

Step 23: Translocation of YAP1:ZO-2 (TJP2) to the nucleus
Inputs: YAP1:TJP2 [cytosol]
Outputs: YAP1:TJP2 [nucleoplasm]
PMID: 20868367

Step 24: AMOT proteins bind YAP1
Inputs: YAP1 + Angiomotins
Outputs: AMOT:YAP1
Location: cytosol
Where:
  AMOT:YAP1 = complex of YAP1, Angiomotins
PMID: 21224387, 21187284

Step 25: Translocation of WWTR1 (TAZ) to the nucleus
Inputs: WWTR1 [cytosol]
Outputs: WWTR1 [nucleoplasm]
PMID: 18227151
Leads on, in another pathway, to: WWTR1 (TAZ) binds TEAD (in YAP1- and WWTR1 (TAZ)-stimulated gene expression); WWTR1 (TAZ), TBX5, and PCAF form a complex (in YAP1- and WWTR1 (TAZ)-stimulated gene expression)

Step 26: WWTR1 (TAZ) binds ZO-2 (TJP2)
Inputs: WWTR1 + TJP2(1-1190)
Outputs: WWTR1:TJP2
Location: cytosol
Where:
  WWTR1:TJP2 = complex of WWTR1, TJP2(1-1190)
PMID: 20850437

Step 27: AMOT proteins bind WWTR1 (TAZ)
Inputs: Angiomotins + WWTR1
Outputs: AMOT:WWTR1 (TAZ)
Location: cytosol
Where:
  AMOT:WWTR1 (TAZ) = complex of Angiomotins, WWTR1
PMID: 21224387

Step 28: NPHP4 protein binds LATS proteins
Inputs: NPHP4 + LATS
Outputs: NPHP4:LATS
Location: cytosol
Where:
  NPHP4:LATS = complex of NPHP4, LATS
PMID: 21555462

Step 29: KIBRA (WWC1) binds LATS proteins
Inputs: LATS + WWC1
Outputs: KIBRA:LATS
Location: cytosol
Where:
  KIBRA:LATS = complex of LATS, WWC1
PMID: 21233212

Genes (18): AMOT, AMOTL1, AMOTL2, CASP3, DVL2, LATS1, LATS2, MOB1B, NPHP4, SAV1, STK3, STK4, TJP2, WWC1, WWTR1, YAP1, YWHAB, YWHAE